# Protein export - Arcticibacterium luteifluviistationis
KEGG pathway als03060
Organism: Arcticibacterium luteifluviistationis (Prokaryotes > Bacteria > Bacteroidota > Arcticibacterium)
Genes are placed on KEGG's reference pathway by orthology. The organism may not use every step.
Class: Genetic Information Processing > Folding, sorting and degradation

[Genes]
ffs (DJ013_03700): signal recognition particle 4.5S RNA [K01983]
DJ013_15205: preprotein translocase subunit SecA [K03070; EC 7.4.2.8]
secE (DJ013_14560): preprotein translocase subunit SecE [K03073]
secG (DJ013_11135): preprotein translocase subunit SecG [K03075]
DJ013_03655: signal peptidase I [K03100; EC 3.4.21.89]
DJ013_01060: lipoprotein signal peptidase [K03101; EC 3.4.23.36]
DJ013_06375: signal recognition particle protein [K03106; EC 3.6.5.4]
tatC (DJ013_07410): sec-independent protein translocase protein TatC [K03118]
yajC (DJ013_04200): preprotein translocase subunit YajC [K03210]
